A KEGG organism pathway
Organism: Pollicipes pollicipes (gooseneck barnacle) (Eukaryotes > Animals > other Arthropods > Crustaceans)
Genes are placed on KEGG's reference pathway by orthology. The organism may not use every step.

## Reactions
- L-Tyrosine => L-Tyrosyl-tRNA(Tyr). ATP + L-Tyrosine + tRNA(Tyr) <=> AMP + Diphosphate + L-Tyrosyl-tRNA(Tyr) (R02918, EC 6.1.1.1). Catalysed by tyrosyl-tRNA synthetase: TyrRS (119106322), 119113352, TyrRS-m (119113358).
- L-Alanine => L-Alanyl-tRNA. ATP + L-Alanine + tRNA(Ala) <=> AMP + Diphosphate + L-Alanyl-tRNA (R03038, EC 6.1.1.7). Catalysed by alanyl-tRNA synthetase: 119094241, AlaRS (119097578).
- L-Arginine => L-Arginyl-tRNA(Arg). ATP + L-Arginine + tRNA(Arg) <=> AMP + Diphosphate + L-Arginyl-tRNA(Arg) (R03646, EC 6.1.1.19). Catalysed by arginyl-tRNA synthetase: ArgRS-m (119092578), ArgRS (119097600).
- L-Asparagine => L-Asparaginyl-tRNA(Asn). ATP + L-Asparagine + tRNA(Asn) <=> AMP + Diphosphate + L-Asparaginyl-tRNA(Asn) (R03648, EC 6.1.1.22). Catalysed by asparaginyl-tRNA synthetase: AsnRS (119100739), AsnRS-m (119107512).
- L-Asparaginyl-tRNA(Asn) => L-Aspartyl-tRNA(Asn). L-Asparaginyl-tRNA(Asn) + L-Glutamate + Orthophosphate + ADP <=> L-Aspartyl-tRNA(Asn) + L-Glutamine + ATP + H2O (R04212, EC 6.3.5.6). Catalysed by aspartyl-tRNA(Asn)/glutamyl-tRNA(Gln) amidotransferase subunit A: 119102967, 119103934; aspartyl-tRNA(Asn)/glutamyl-tRNA(Gln) amidotransferase subunit C: GatC (119106230).
- L-Cysteine => L-Cysteinyl-tRNA(Cys). ATP + L-Cysteine + tRNA(Cys) <=> AMP + Diphosphate + L-Cysteinyl-tRNA(Cys) (R03650, EC 6.1.1.16). Catalysed by cysteinyl-tRNA synthetase: 119107518, 119108461, 119108543, 119108867.
- L-Glutamine => Glutaminyl-tRNA. ATP + L-Glutamine + tRNA(Gln) <=> AMP + Diphosphate + Glutaminyl-tRNA (R03652, EC 6.1.1.18). Catalysed by glutaminyl-tRNA synthetase: GlnRS (119096832).
- Glutaminyl-tRNA => L-Glutamyl-tRNA(Gln). Glutaminyl-tRNA + L-Glutamate + Orthophosphate + ADP <=> L-Glutamyl-tRNA(Gln) + L-Glutamine + ATP + H2O (R03905, EC 6.3.5.7). Catalysed by aspartyl-tRNA(Asn)/glutamyl-tRNA(Gln) amidotransferase subunit A: 119102967, 119103934; aspartyl-tRNA(Asn)/glutamyl-tRNA(Gln) amidotransferase subunit C: GatC.
- Glycine => Glycyl-tRNA(Gly). ATP + Glycine + tRNA(Gly) <=> AMP + Diphosphate + Glycyl-tRNA(Gly) (R03654, EC 6.1.1.14). Catalysed by glycyl-tRNA synthetase: 119089362, 119089626.
- L-Histidine => L-Histidyl-tRNA(His). ATP + L-Histidine + tRNA(His) <=> AMP + Diphosphate + L-Histidyl-tRNA(His) (R03655, EC 6.1.1.21). Catalysed by histidyl-tRNA synthetase: HisRS (119107687).
- L-Isoleucine => L-Isoleucyl-tRNA(Ile). ATP + L-Isoleucine + tRNA(Ile) <=> AMP + Diphosphate + L-Isoleucyl-tRNA(Ile) (R03656, EC 6.1.1.5). Catalysed by isoleucyl-tRNA synthetase: 119091771, 119091827, IleRS-m (119093434).
- L-Leucine => L-Leucyl-tRNA. ATP + L-Leucine + tRNA(Leu) <=> AMP + Diphosphate + L-Leucyl-tRNA (R03657, EC 6.1.1.4). Catalysed by leucyl-tRNA synthetase: LeuRS (119091375), 119105324, 119105327.
- L-Lysine => L-Lysyl-tRNA. ATP + L-Lysine + tRNA(Lys) <=> AMP + Diphosphate + L-Lysyl-tRNA (R03658, EC 6.1.1.6). Catalysed by lysyl-tRNA synthetase, class II: 119099190, 119099285.
- L-Methionine => L-Methionyl-tRNA. ATP + L-Methionine + tRNA(Met) <=> AMP + Diphosphate + L-Methionyl-tRNA (R03659, EC 6.1.1.10). Catalysed by methionyl-tRNA synthetase: 119094336, 119094340, 119099037, 119099042.
- L-Methionyl-tRNA + 10-Formyltetrahydrofolate <=> Tetrahydrofolate + N-Formylmethionyl-tRNA (R03940, EC 2.1.2.9). Catalysed by methionyl-tRNA formyltransferase: 119102814.
- L-Phenylalanine => L-Phenylalanyl-tRNA(Phe). ATP + L-Phenylalanine + tRNA(Phe) <=> AMP + Diphosphate + L-Phenylalanyl-tRNA(Phe) (R03660, EC 6.1.1.20). Catalysed by phenylalanyl-tRNA synthetase alpha chain: 119090485, alpha-PheRS (119110020); phenylalanyl-tRNA synthetase beta chain: beta-PheRS (119109508).
- L-Proline => L-Prolyl-tRNA(Pro). ATP + L-Proline + tRNA(Pro) <=> AMP + Diphosphate + L-Prolyl-tRNA(Pro) (R03661, EC 6.1.1.15). Catalysed by prolyl-tRNA synthetase: ProRS-m (119103746); bifunctional glutamyl/prolyl-tRNA synthetase: 119100287, 119100857.
- L-Serine => L-Seryl-tRNA(Ser). ATP + L-Serine + tRNA(Ser) <=> AMP + Diphosphate + L-Seryl-tRNA(Ser) (R03662, EC 6.1.1.11). Catalysed by seryl-tRNA synthetase: 119091483, 119092079, 119103379, 119103477, 119107052, 119107969.
- L-Threonine => L-Threonyl-tRNA(Thr). ATP + L-Threonine + tRNA(Thr) <=> AMP + Diphosphate + L-Threonyl-tRNA(Thr) (R03663, EC 6.1.1.3). Catalysed by threonyl-tRNA synthetase: ThrRS (119099837).
- L-Tryptophan => L-Tryptophanyl-tRNA(Trp). ATP + L-Tryptophan + tRNA(Trp) <=> AMP + Diphosphate + L-Tryptophanyl-tRNA(Trp) (R03664, EC 6.1.1.2). Catalysed by tryptophanyl-tRNA synthetase: 119093027, TrpRS (119093937), 119103592.
- L-Valine => L-Valyl-tRNA(Val). ATP + L-Valine + tRNA(Val) <=> AMP + Diphosphate + L-Valyl-tRNA(Val) (R03665, EC 6.1.1.9). Catalysed by valyl-tRNA synthetase: 119100321, 119101066.
- L-Aspartate => L-Aspartyl-tRNA(Asp). tRNA(Asp) + L-Aspartate + ATP <=> L-Aspartyl-tRNA(Asp) + Diphosphate + AMP (R05577, EC 6.1.1.12). Catalysed by aspartyl-tRNA synthetase: 119103223; aspartyl-tRNA synthetase: AspRS (119109451).
- L-Glutamate => L-Glutamyl-tRNA(Glu). tRNA(Glu) + L-Glutamate + ATP <=> L-Glutamyl-tRNA(Glu) + Diphosphate + AMP (R05578, EC 6.1.1.17). Catalysed by glutamyl-tRNA synthetase: 119096918, 119097564; bifunctional glutamyl/prolyl-tRNA synthetase: 119100287, 119100857.
- L-Serine => L-Seryl-tRNA(Sec). ATP + L-Serine + tRNA(Sec) <=> AMP + Diphosphate + L-Seryl-tRNA(Sec) (R08218, EC 6.1.1.11). Catalysed by seryl-tRNA synthetase: 119091483, 119092079, 119103379, 119103477, 119107052, 119107969.
- L-Seryl-tRNA(Sec) => O-Phosphoseryl-tRNA(Sec). L-Seryl-tRNA(Sec) + ATP <=> O-Phosphoseryl-tRNA(Sec) + ADP (R08223, EC 2.7.1.164). Catalysed by O-phosphoseryl-tRNA(Sec) kinase: Pstk (119092525).
- O-Phosphoseryl-tRNA(Sec) => L-Selenocysteinyl-tRNA(Sec). O-Phosphoseryl-tRNA(Sec) + Selenophosphoric acid + H2O <=> L-Selenocysteinyl-tRNA(Sec) + 2 Orthophosphate (R08224, EC 2.9.1.2). Catalysed by O-phospho-L-seryl-tRNASec:L-selenocysteinyl-tRNA synthase: SecS (119112680).

This pathway is Aminoacyl-tRNA biosynthesis - Pollicipes pollicipes (gooseneck barnacle).
KEGG pathway ppoi00970
Class: Genetic Information Processing > Translation
